Gut microbiome atlas model msp_2054: Glycolysis / Gluconeogenesis
Organism: unclassified Ruminococcaceae (metagenomic species pangenome msp_2054)
15 reactions.
The model file names no subsystems; reactions are grouped by the subsystem or pathway that their identifiers have in BiGG, VMH, KEGG or MetaCyc, so a group may be only a fragment of its pathway.

- ATP + CoA + Acetate + H+ → PPi + AMP + Acetyl-CoA in the cytosol. Acetate:CoA ligase (AMP-forming) (EC 6.2.1.1), no gene assigned.
- Oxaloacetate + GTP + H+ → CO2 + GDP + Phosphoenolpyruvate in the cytosol. GTP:oxaloacetate carboxy-lyase (transphosphorylating) (EC 4.1.1.32), no gene assigned.
- ADP + Phosphoenolpyruvate → ATP + Pyruvate in the cytosol. ATP:pyruvate O2-phosphotransferase (EC 2.7.1.40), no gene assigned.
- Pyruvate + TPP + H+ → CO2 + 2-Hydroxyethyl-ThPP in the cytosol. pyruvate:thiamin diphosphate acetaldehydetransferase (EC 1.2.4.1, 2.2.1.6, 4.1.1.1), no gene assigned.
- CoA + Pyruvate + 2 Oxidizedferredoxin → CO2 + Acetyl-CoA + 2 H+ + 2 Reducedferredoxin in the cytosol. pyruvate:ferredoxin 2-oxidoreductase (CoA-acetylating) (EC 1.2.7.1), no gene assigned.
- 2-Phospho-D-glycerate ⇌ H2O + Phosphoenolpyruvate in the cytosol. 2-Phospho-D-glycerate hydro-lyase (EC 4.2.1.11), no gene assigned.
- Oxaloacetate + H+ + ITP → CO2 + Phosphoenolpyruvate + IDP in the cytosol. ITP:oxaloacetate carboxy-lyase (transphosphorylating) (EC 4.1.1.32), no gene assigned.
- NAD + Ethanol ⇌ NADH + H+ + Acetaldehyde in the cytosol. Ethanol:NAD+ oxidoreductase (EC 1.1.1.1, 1.1.1.71), no gene assigned.
- Glucose-1-phosphate ⇌ D-glucose-6-phosphate in the cytosol. alpha-D-Glucose 1-phosphate 1,6-phosphomutase (EC 5.4.2.2, 5.4.2.5), no gene assigned.
- D-glucose-6-phosphate ⇌ beta-D-Glucose 6-phosphate in the cytosol. alpha-D-Glucose 6-phosphate ketol-isomerase (EC 5.1.3.15, 5.3.1.9), no gene assigned.
- beta-D-Glucose 6-phosphate ⇌ D-fructose-6-phosphate in the cytosol. beta-D-Glucose 6-phosphate ketol-isomerase (EC 5.3.1.9), no gene assigned.
- Glyceraldehyde3-phosphate ⇌ Glycerone-phosphate in the cytosol. D-Glyceraldehyde-3-phosphate ketol-isomerase (EC 5.3.1.1), no gene assigned.
- ADP + 1,3-Bisphospho-D-glycerate → ATP + H+ + 3-Phosphoglycerate in the cytosol. ATP:3-phospho-D-glycerate 1-phosphotransferase (EC 2.7.2.3), no gene assigned.
- 2-Phospho-D-glycerate ⇌ 3-Phosphoglycerate in the cytosol. 2-Phospho-D-glycerate 2,3-phosphomutase (EC 5.4.2.1, 5.4.2.4), no gene assigned.
- ATP + beta-D-Glucose → ADP + beta-D-Glucose 6-phosphate in the cytosol. ATP:D-glucose 6-phosphotransferase (EC 2.7.1.1, 2.7.1.2), no gene assigned.